Organism: Helianthus annuus
Source: MapMan bin assignment (PLAZA 5.0)

Genes assigned to this bin (3):
- HanXRQChr01g0005591
- HanXRQChr01g0011591
- HanXRQChr11g0338811

MapMan bin: Phytohormone action > ethylene > biosynthesis > regulatory substrate adaptor of CUL3-BTB E3 ubiquitin ligase (ETO)
Identifier: 11.5.1.3
Parent bin: Phytohormone action > ethylene > biosynthesis
